Tricarboxylic acid cycle in Scheffersomyces stipitis CBS 6054

Class: Carbohydrate metabolism. Proteins placed by automatic annotation (unreviewed entries).

Sub-pathway: succinate from succinyl-CoA (ligase route)
Step 1 of 1: succinate--CoA ligase (ADP-forming) (EC 6.2.1.5). Genes: LSC1 (PICST_69303, A3GFF3), LSC2 (PICST_66961, A3LP98)
  succinate + ATP + CoA = succinyl-CoA + ADP + phosphate [RHEA:17661]

Sub-pathway: fumarate from succinate (eukaryal route)
Step 1 of 1: succinate dehydrogenase (EC 1.3.5.1). Genes: SDH1 (PICST_66251, A3GF06), SDH2 (PICST_50416, A3M027)
  a quinone + succinate = fumarate + a quinol [RHEA:40523]
